Organism: Paracidovorax anthurii. Proteins placed by automatic annotation (unreviewed entries).

Sub-pathway: FAD from FMN
Step 1 of 1: FAD synthase (EC 2.7.7.2); riboflavin kinase (EC 2.7.1.26). Genes: AX018_101058 (A0A328ZQZ1)
  FMN + ATP + H(+) = FAD + diphosphate [RHEA:17237]
  riboflavin + ATP = FMN + ADP + H(+) [RHEA:14357]

Pathway: FAD biosynthesis (cofactor biosynthesis) in Paracidovorax anthurii.
